Organism: Meloidogyne hapla. Proteins placed by automatic annotation (unreviewed entries).

Sub-pathway: acetoacetate from (S)-3-hydroxy-3-methylglutaryl-CoA
Step 1 of 1: hydroxymethylglutaryl-CoA lyase (EC 4.1.3.4). Genes: A0A1I8AXZ9
  (3S)-3-hydroxy-3-methylglutaryl-CoA = acetoacetate + acetyl-CoA [RHEA:24404]

Pathway: (S)-3-hydroxy-3-methylglutaryl-CoA degradation (metabolic intermediate metabolism) in Meloidogyne hapla.
